7,8-dihydroneopterin triphosphate biosynthesis in Jaapia argillacea MUCL 33604

Class: Cofactor biosynthesis. Proteins placed by automatic annotation (unreviewed entries).

Other members. Genes: JAAARDRAFT_167735 (A0A067QFN2)
